Xanthomonas hortorum pv. pelargonii 305

Carbohydrate-active enzymes of this genome, by CAZy family (locus or protein name [GenBank protein]).
Taxonomy ID: 453602
Lineage: cellular organisms; Bacteria; Pseudomonadati; Pseudomonadota; Gammaproteobacteria; Lysobacterales; Lysobacteraceae; Xanthomonas; Xanthomonas hortorum
Glycoside Hydrolases (GH) in 92 proteins; GlycosylTransferases (GT) in 50 proteins; Polysaccharide Lyases (PL) in 6 proteins; Carbohydrate Esterases (CE) in 8 proteins; Carbohydrate-Binding Modules (CBM) in 15 proteins

GH1
  PML25_18895 [WCI04456.1]
GH2
  PML25_21260 [WCI07160.1]
  PML25_04350 [WCI05792.1]
  PML25_06885 [WCI06246.1]
  PML25_05555 [WCI06008.1]
  PML25_15045 [WCI03779.1]
GH3
  PML25_09945 [WCI06797.1]
  PML25_14250 [WCI03630.1]
  PML25_14880 (NagZ) [WCI03752.1]
  PML25_21200 [WCI04868.1]
  PML25_19605 [WCI04586.1]
  PML25_06875 [WCI06245.1]
GH4
  PML25_06850 [WCI06241.1]
GH5
  PML25_09960 [WCI06799.1]
  PML25_00140 [WCI07170.1]
  PML25_00145 [WCI05027.1]
  PML25_00155 [WCI05029.1]
  PML25_00150 [WCI05028.1]
GH5+CBM2
  PML25_03795 [WCI05689.1]
GH5+CBM63
  PML25_03730 [WCI05677.1]
GH6
  PML25_06345 [WCI06149.1]
GH9
  PML25_08095 [WCI06455.1]
GH10
  PML25_21270 [WCI04881.1]
  PML25_21255 [WCI04879.1]
GH12
  PML25_04550 [WCI06971.1]
  PML25_04545 [WCI05827.1]
GH13
  PML25_04645 [WCI05841.1]
  PML25_02475 (TreY) [WCI05454.1]
  PML25_00985 (TreS) [WCI05179.1]
  PML25_00980 [WCI05178.1]
GH15
  PML25_06225 [WCI06130.1]
  PML25_20600 [WCI04760.1]
GH16
  PML25_15190 [WCI03807.1]
GH18
  PML25_06895 [WCI06248.1]
GH20
  PML25_06890 [WCI06247.1]
GH23
  PML25_04405 [WCI05802.1]
  PML25_13085 [WCI03415.1]
  PML25_08470 [WCI06523.1]
GH23+CBM50
  PML25_16350 [WCI04000.1]
GH28
  PML25_08750 [WCI06576.1]
  PML25_04110 [WCI05747.1]
GH29
  PML25_06900 [WCI06249.1]
GH29+CBMnc+CBM32
  PML25_15050 [WCI03780.1]
GH30
  PML25_15775 [WCI03908.1]
GH31
  PML25_09845 [WCI06778.1]
GH33
  PML25_06760 [WCI06226.1]
GH35
  PML25_09840 [WCI06777.1]
  PML25_08000 [WCI06437.1]
  PML25_06835 [WCI06238.1]
  PML25_06865 [WCI06244.1]
GH37
  PML25_03755 (TreA) [WCI05682.1]
GH39
  PML25_20455 [WCI04733.1]
GH43
  PML25_21290 [WCI04885.1]
  PML25_03750 [WCI05681.1]
  PML25_08040 [WCI06445.1]
GH43+CBM91
  PML25_21195 [WCI04867.1]
  PML25_01055 [WCI05192.1]
GH53
  PML25_03465 [WCI05629.1]
  PML25_15040 [WCI03778.1]
GH67
  PML25_21180 [WCI04864.1]
GH73
  PML25_10845 (FlgJ) [WCI03027.1]
GH74
  PML25_09830 [WCI06775.1]
GH77
  PML25_02470 (MalQ) [WCI05453.1]
GH84
  PML25_19895 [WCI04636.1]
GH89
  PML25_04355 [WCI05793.1]
GH92
  PML25_15760 [WCI03905.1]
  PML25_06840 [WCI06239.1]
  PML25_04745 [WCI05860.1]
  PML25_21810 [WCI04976.1]
GH94
  PML25_21030 [WCI07155.1]
GH95
  PML25_09850 [WCI06779.1]
GH97
  PML25_05550 [WCI06007.1]
GH103
  PML25_04115 (MltB) [WCI05748.1]
  PML25_21455 [WCI04909.1]
GH113
  PML25_17855 [WCI04271.1]
GH121
  PML25_08035 [WCI06444.1]
GH125
  PML25_06845 [WCI06240.1]
GH144
  PML25_09060 [WCI06633.1]
GH146
  PML25_08055 [WCI06448.1]
GH186
  PML25_21395 [WCI04902.1]
GHnc
  PML25_22945 [WCI07392.1]
  PML25_02950 [WCI06951.1]
  PML25_19540 [WCI04574.1]
  PML25_16085 (MltG) [WCI03956.1]
  PML25_04120 [WCI05749.1]
GT1
  PML25_07865 [WCI06415.1]
  PML25_19860 [WCI04629.1]
GT2
  PML25_09450 [WCI06704.1]
  PML25_17865 [WCI04272.1]
  PML25_03825 (MdoH) [WCI05693.1]
  PML25_20630 [WCI04766.1]
  PML25_17875 [WCI04274.1]
  PML25_19795 [WCI04617.1]
  PML25_07855 [WCI06413.1]
  PML25_19230 [WCI04517.1]
  PML25_18185 [WCI04326.1]
  PML25_18775 [WCI04437.1]
  PML25_07010 [WCI06268.1]
GT2+GT2
  PML25_10725 [WCI03004.1]
GT2+GTnc
  PML25_06660 [WCI06207.1]
GT4
  PML25_09480 [WCI06710.1]
  PML25_09485 [WCI06711.1]
  PML25_18885 [WCI04455.1]
  PML25_18225 [WCI04333.1]
  PML25_07800 [WCI06404.1]
  PML25_18245 [WCI04337.1]
  PML25_16480 [WCI04018.1]
  PML25_04755 [WCI05862.1]
GT5
  PML25_02455 (GlgA) [WCI05450.1]
GT9
  PML25_16310 [WCI03993.1]
GT19
  PML25_14465 (LpxB) [WCI07078.1]
GT20
  PML25_06220 (OtsA) [WCI06129.1]
GT25
  PML25_01315 [WCI05243.1]
GT26
  PML25_07825 [WCI06409.1]
GT28
  PML25_17640 (MurG) [WCI07112.1]
GT30
  PML25_04770 (WaaA) [WCI05865.1]
GT32
  PML25_08120 [WCI06460.1]
GT41
  PML25_16950 [WCI04101.1]
GT51
  PML25_15985 (PbpC) [WCI07096.1]
  PML25_06665 (MrcB) [WCI06208.1]
  PML25_05175 [WCI05942.1]
  PML25_07005 (MtgA) [WCI06267.1]
GT70
  PML25_07815 [WCI06407.1]
GT84+GH189+GH94
  PML25_00230 [WCI06925.1]
GT94
  PML25_07805 [WCI06405.1]
GT119
  PML25_04090 (RodA) [WCI05744.1]
  PML25_17645 (FtsW) [WCI04233.1]
GT121
  PML25_04760 [WCI05863.1]
  PML25_19235 [WCI04518.1]
GT138
  PML25_21815 (XopaH) [WCI04977.1]
GT140
  PML25_10735 (fragment) [WCI03006.1]
GTnc
  PML25_04485 [WCI05815.1]
  PML25_11275 [WCI03099.1]
  PML25_17905 [WCI04279.1]
PL1
  PML25_18045 [WCI04302.1]
  PML25_08765 [WCI06578.1]
  PML25_07255 [WCI06312.1]
PL3
  PML25_02840 [WCI06949.1]
PL4
  PML25_04555 [WCI05828.1]
PL10
  PML25_00795 (PelA) [WCI05144.1]
CE4
  PML25_01760 (PuuE) [WCI05326.1]
CE8
  PML25_00790 [WCI05143.1]
CE9
  PML25_04385 (NagA) [WCI05798.1]
CE11
  PML25_17610 (LpxC) [WCI04227.1]
CE12
  PML25_01080 [WCI05197.1]
  PML25_01020 [WCI05185.1]
CE20
  PML25_09835 [WCI06776.1]
  PML25_21185 [WCI04865.1]
CBM48+GH13
  PML25_00990 (GlgB) [WCI06934.1]
  PML25_02465 (TreZ) [WCI05452.1]
  PML25_02460 [WCI05451.1]
  PML25_02485 (GlgX) [WCI05456.1]
  PML25_06045 (GlgX) [WCI06096.1]
CBM50
  PML25_09625 [WCI06739.1]
  PML25_19260 [WCI04523.1]
  PML25_19465 [WCI04562.1]